Organism: Eutrema salsugineum
Source: PlantRegMap
Method: promoter scan with the factor's binding motif, no further support

Genes with the motif in their promoter (660):
Thhalv10000009m.g, Thhalv10000075m.g, Thhalv10000083m.g, Thhalv10000104m.g, Thhalv10000105m.g, Thhalv10000157m.g, Thhalv10000169m.g, Thhalv10000178m.g, Thhalv10000184m.g, Thhalv10000297m.g, Thhalv10000354m.g, Thhalv10000361m.g, Thhalv10000370m.g, Thhalv10000401m.g, Thhalv10000500m.g, Thhalv10000538m.g, Thhalv10000559m.g, Thhalv10000570m.g, Thhalv10000573m.g, Thhalv10000654m.g, Thhalv10000675m.g, Thhalv10000684m.g, Thhalv10000688m.g, Thhalv10000728m.g, Thhalv10000730m.g,
Thhalv10000790m.g, Thhalv10000793m.g, Thhalv10000819m.g, Thhalv10000836m.g, Thhalv10000935m.g, Thhalv10000947m.g, Thhalv10001132m.g, Thhalv10001159m.g, Thhalv10001175m.g, Thhalv10001324m.g, Thhalv10001399m.g, Thhalv10001457m.g, Thhalv10001510m.g, Thhalv10001599m.g, Thhalv10001716m.g, Thhalv10001771m.g, Thhalv10001790m.g, Thhalv10001791m.g, Thhalv10001841m.g, Thhalv10001849m.g, Thhalv10001856m.g, Thhalv10001875m.g, Thhalv10001895m.g, Thhalv10001923m.g, Thhalv10001939m.g,
Thhalv10002064m.g, Thhalv10002073m.g, Thhalv10002189m.g, Thhalv10002193m.g, Thhalv10002199m.g, Thhalv10002203m.g, Thhalv10002233m.g, Thhalv10002274m.g, Thhalv10002279m.g, Thhalv10002338m.g, Thhalv10002344m.g, Thhalv10002411m.g, Thhalv10002434m.g, Thhalv10002461m.g, Thhalv10002573m.g, Thhalv10002599m.g, Thhalv10002615m.g, Thhalv10002628m.g, Thhalv10002707m.g, Thhalv10002771m.g, Thhalv10002779m.g, Thhalv10002797m.g, Thhalv10002806m.g, Thhalv10002821m.g, Thhalv10002828m.g,
Thhalv10002851m.g, Thhalv10002861m.g, Thhalv10002887m.g, Thhalv10002896m.g, Thhalv10002902m.g, Thhalv10002907m.g, Thhalv10002926m.g, Thhalv10002947m.g, Thhalv10002995m.g, Thhalv10003038m.g, Thhalv10003043m.g, Thhalv10003117m.g, Thhalv10003130m.g, Thhalv10003193m.g, Thhalv10003229m.g, Thhalv10003324m.g, Thhalv10003431m.g, Thhalv10003565m.g, Thhalv10003587m.g, Thhalv10003617m.g, Thhalv10003717m.g, Thhalv10003732m.g, Thhalv10003778m.g, Thhalv10004005m.g, Thhalv10004089m.g,
Thhalv10004341m.g, Thhalv10004346m.g, Thhalv10004369m.g, Thhalv10004484m.g, Thhalv10004546m.g, Thhalv10004589m.g, Thhalv10004640m.g, Thhalv10004670m.g, Thhalv10004705m.g, Thhalv10004733m.g, Thhalv10004797m.g, Thhalv10004885m.g, Thhalv10004987m.g, Thhalv10005105m.g, Thhalv10005174m.g, Thhalv10005272m.g, Thhalv10005396m.g, Thhalv10005453m.g, Thhalv10005455m.g, Thhalv10005535m.g, Thhalv10005545m.g, Thhalv10005668m.g, Thhalv10005760m.g, Thhalv10005777m.g, Thhalv10005815m.g,
Thhalv10005830m.g, Thhalv10005989m.g, Thhalv10006072m.g, Thhalv10006074m.g, Thhalv10006170m.g, Thhalv10006200m.g, Thhalv10006276m.g, Thhalv10006281m.g, Thhalv10006362m.g, Thhalv10006422m.g, Thhalv10006504m.g, Thhalv10006588m.g, Thhalv10006612m.g, Thhalv10006614m.g, Thhalv10006642m.g, Thhalv10006736m.g, Thhalv10006747m.g, Thhalv10006798m.g, Thhalv10006826m.g, Thhalv10006905m.g, Thhalv10006956m.g, Thhalv10006998m.g, Thhalv10007056m.g, Thhalv10007148m.g, Thhalv10007194m.g,
Thhalv10007287m.g, Thhalv10007293m.g, Thhalv10007356m.g, Thhalv10007366m.g, Thhalv10007406m.g, Thhalv10007409m.g, Thhalv10007460m.g, Thhalv10007491m.g, Thhalv10007501m.g, Thhalv10007517m.g, Thhalv10007602m.g, Thhalv10007608m.g, Thhalv10007616m.g, Thhalv10007619m.g, Thhalv10007732m.g, Thhalv10007792m.g, Thhalv10007811m.g, Thhalv10007819m.g, Thhalv10007841m.g, Thhalv10007849m.g, Thhalv10007880m.g, Thhalv10007901m.g, Thhalv10007994m.g, Thhalv10008046m.g, Thhalv10008196m.g,
Thhalv10008247m.g, Thhalv10008312m.g, Thhalv10008352m.g, Thhalv10008381m.g, Thhalv10008406m.g, Thhalv10008448m.g, Thhalv10008472m.g, Thhalv10008631m.g, Thhalv10008694m.g, Thhalv10008700m.g, Thhalv10008745m.g, Thhalv10008928m.g, Thhalv10008957m.g, Thhalv10008974m.g, Thhalv10008997m.g, Thhalv10009035m.g, Thhalv10009071m.g, Thhalv10009108m.g, Thhalv10009132m.g, Thhalv10009172m.g, Thhalv10009224m.g, Thhalv10009287m.g, Thhalv10009302m.g, Thhalv10009357m.g, Thhalv10009435m.g,
Thhalv10009440m.g, Thhalv10009505m.g, Thhalv10009520m.g, Thhalv10009536m.g, Thhalv10009555m.g, Thhalv10009644m.g, Thhalv10009694m.g, Thhalv10009731m.g, Thhalv10009732m.g, Thhalv10009769m.g, Thhalv10009823m.g, Thhalv10009855m.g, Thhalv10009902m.g, Thhalv10009938m.g, Thhalv10009964m.g, Thhalv10009965m.g, Thhalv10009967m.g, Thhalv10010042m.g, Thhalv10010065m.g, Thhalv10010098m.g, Thhalv10010102m.g, Thhalv10010120m.g, Thhalv10010198m.g, Thhalv10010305m.g, Thhalv10010418m.g,
Thhalv10010640m.g, Thhalv10010675m.g, Thhalv10010752m.g, Thhalv10010914m.g, Thhalv10010924m.g, Thhalv10010930m.g, Thhalv10010970m.g, Thhalv10011028m.g, Thhalv10011131m.g, Thhalv10011143m.g, Thhalv10011156m.g, Thhalv10011192m.g, Thhalv10011222m.g, Thhalv10011254m.g, Thhalv10011323m.g, Thhalv10011343m.g, Thhalv10011366m.g, Thhalv10011432m.g, Thhalv10011534m.g, Thhalv10011572m.g, Thhalv10011583m.g, Thhalv10011668m.g, Thhalv10011711m.g, Thhalv10011735m.g, Thhalv10011754m.g,
Thhalv10011787m.g, Thhalv10011854m.g, Thhalv10011914m.g, Thhalv10011944m.g, Thhalv10011975m.g, Thhalv10011990m.g, Thhalv10012022m.g, Thhalv10012032m.g, Thhalv10012047m.g, Thhalv10012124m.g, Thhalv10012155m.g, Thhalv10012199m.g, Thhalv10012209m.g, Thhalv10012218m.g, Thhalv10012219m.g, Thhalv10012239m.g, Thhalv10012270m.g, Thhalv10012295m.g, Thhalv10012306m.g, Thhalv10012317m.g, Thhalv10012329m.g, Thhalv10012339m.g, Thhalv10012368m.g, Thhalv10012396m.g, Thhalv10012427m.g,
Thhalv10012445m.g, Thhalv10012491m.g, Thhalv10012495m.g, Thhalv10012596m.g, Thhalv10012619m.g, Thhalv10012635m.g, Thhalv10012736m.g, Thhalv10012783m.g, Thhalv10012889m.g, Thhalv10012900m.g, Thhalv10012951m.g, Thhalv10012953m.g, Thhalv10012954m.g, Thhalv10013019m.g, Thhalv10013045m.g, Thhalv10013075m.g, Thhalv10013076m.g, Thhalv10013122m.g, Thhalv10013236m.g, Thhalv10013240m.g, Thhalv10013420m.g, Thhalv10013431m.g, Thhalv10013532m.g, Thhalv10013557m.g, Thhalv10013558m.g,
Thhalv10013565m.g, Thhalv10013624m.g, Thhalv10013633m.g, Thhalv10013687m.g, Thhalv10013814m.g, Thhalv10013823m.g, Thhalv10013826m.g, Thhalv10013898m.g, Thhalv10013915m.g, Thhalv10013957m.g, Thhalv10014008m.g, Thhalv10014136m.g, Thhalv10014152m.g, Thhalv10014201m.g, Thhalv10014216m.g, Thhalv10014220m.g, Thhalv10014230m.g, Thhalv10014288m.g, Thhalv10014289m.g, Thhalv10014379m.g, Thhalv10014433m.g, Thhalv10014489m.g, Thhalv10014505m.g, Thhalv10014771m.g, Thhalv10014839m.g,
Thhalv10014876m.g, Thhalv10014941m.g, Thhalv10014963m.g, Thhalv10015081m.g, Thhalv10015110m.g, Thhalv10015138m.g, Thhalv10015153m.g, Thhalv10015282m.g, Thhalv10015286m.g, Thhalv10015311m.g, Thhalv10015336m.g, Thhalv10015353m.g, Thhalv10015367m.g, Thhalv10015386m.g, Thhalv10015414m.g, Thhalv10015487m.g, Thhalv10015488m.g, Thhalv10015497m.g, Thhalv10015533m.g, Thhalv10015544m.g, Thhalv10015566m.g, Thhalv10015608m.g, Thhalv10015621m.g, Thhalv10015632m.g, Thhalv10015762m.g,
Thhalv10015785m.g, Thhalv10015792m.g, Thhalv10015802m.g, Thhalv10015851m.g, Thhalv10015904m.g, Thhalv10015956m.g, Thhalv10015988m.g, Thhalv10016073m.g, Thhalv10016123m.g, Thhalv10016159m.g, Thhalv10016218m.g, Thhalv10016251m.g, Thhalv10016260m.g, Thhalv10016339m.g, Thhalv10016471m.g, Thhalv10016481m.g, Thhalv10016633m.g, Thhalv10016782m.g, Thhalv10016833m.g, Thhalv10016862m.g, Thhalv10016925m.g, Thhalv10016975m.g, Thhalv10016989m.g, Thhalv10016991m.g, Thhalv10017041m.g,
Thhalv10017048m.g, Thhalv10017056m.g, Thhalv10017074m.g, Thhalv10017137m.g, Thhalv10017150m.g, Thhalv10017206m.g, Thhalv10017318m.g, Thhalv10017356m.g, Thhalv10017377m.g, Thhalv10017525m.g, Thhalv10017534m.g, Thhalv10017598m.g, Thhalv10017638m.g, Thhalv10017667m.g, Thhalv10017677m.g, Thhalv10017683m.g, Thhalv10017700m.g, Thhalv10017715m.g, Thhalv10017733m.g, Thhalv10017759m.g, Thhalv10017763m.g, Thhalv10017872m.g, Thhalv10017881m.g, Thhalv10017889m.g, Thhalv10017909m.g,
Thhalv10017965m.g, Thhalv10017983m.g, Thhalv10018010m.g, Thhalv10018050m.g, Thhalv10018057m.g, Thhalv10018104m.g, Thhalv10018107m.g, Thhalv10018192m.g, Thhalv10018193m.g, Thhalv10018229m.g, Thhalv10018232m.g, Thhalv10018267m.g, Thhalv10018349m.g, Thhalv10018456m.g, Thhalv10018478m.g, Thhalv10018512m.g, Thhalv10018516m.g, Thhalv10018564m.g, Thhalv10018568m.g, Thhalv10018583m.g, Thhalv10018617m.g, Thhalv10018656m.g, Thhalv10018727m.g, Thhalv10018745m.g, Thhalv10018780m.g,
Thhalv10018785m.g, Thhalv10018786m.g, Thhalv10018796m.g, Thhalv10018840m.g, Thhalv10018876m.g, Thhalv10018947m.g, Thhalv10019150m.g, Thhalv10019239m.g, Thhalv10019297m.g, Thhalv10019325m.g, Thhalv10019423m.g, Thhalv10019438m.g, Thhalv10019440m.g, Thhalv10019462m.g, Thhalv10019473m.g, Thhalv10019475m.g, Thhalv10019559m.g, Thhalv10019580m.g, Thhalv10019628m.g, Thhalv10019744m.g, Thhalv10019824m.g, Thhalv10019831m.g, Thhalv10019864m.g, Thhalv10019896m.g, Thhalv10019931m.g,
Thhalv10020034m.g, Thhalv10020105m.g, Thhalv10020316m.g, Thhalv10020503m.g, Thhalv10020637m.g, Thhalv10020655m.g, Thhalv10020676m.g, Thhalv10020748m.g, Thhalv10020817m.g, Thhalv10020825m.g, Thhalv10020846m.g, Thhalv10020860m.g, Thhalv10020885m.g, Thhalv10020972m.g, Thhalv10021033m.g, Thhalv10021067m.g, Thhalv10021077m.g, Thhalv10021083m.g, Thhalv10021118m.g, Thhalv10021206m.g, Thhalv10021242m.g, Thhalv10021284m.g, Thhalv10021411m.g, Thhalv10021426m.g, Thhalv10021484m.g,
Thhalv10021500m.g, Thhalv10021610m.g, Thhalv10021669m.g, Thhalv10021756m.g, Thhalv10021768m.g, Thhalv10021788m.g, Thhalv10021852m.g, Thhalv10021866m.g, Thhalv10021903m.g, Thhalv10021961m.g, Thhalv10021970m.g, Thhalv10022075m.g, Thhalv10022151m.g, Thhalv10022181m.g, Thhalv10022243m.g, Thhalv10022268m.g, Thhalv10022271m.g, Thhalv10022314m.g, Thhalv10022343m.g, Thhalv10022428m.g, Thhalv10022455m.g, Thhalv10022457m.g, Thhalv10022476m.g, Thhalv10022482m.g, Thhalv10022511m.g,
Thhalv10022551m.g, Thhalv10022596m.g, Thhalv10022606m.g, Thhalv10022659m.g, Thhalv10022661m.g, Thhalv10022720m.g, Thhalv10022726m.g, Thhalv10022792m.g, Thhalv10022813m.g, Thhalv10022817m.g, Thhalv10022826m.g, Thhalv10022834m.g, Thhalv10022860m.g, Thhalv10022886m.g, Thhalv10022927m.g, Thhalv10022978m.g, Thhalv10022979m.g, Thhalv10022988m.g, Thhalv10023037m.g, Thhalv10023070m.g, Thhalv10023076m.g, Thhalv10023140m.g, Thhalv10023149m.g, Thhalv10023171m.g, Thhalv10023261m.g,
Thhalv10023328m.g, Thhalv10023355m.g, Thhalv10023448m.g, Thhalv10023497m.g, Thhalv10023619m.g, Thhalv10023628m.g, Thhalv10023646m.g, Thhalv10023726m.g, Thhalv10023748m.g, Thhalv10023808m.g, Thhalv10023908m.g, Thhalv10023949m.g, Thhalv10023960m.g, Thhalv10023992m.g, Thhalv10024062m.g, Thhalv10024063m.g, Thhalv10024110m.g, Thhalv10024154m.g, Thhalv10024189m.g, Thhalv10024508m.g, Thhalv10024572m.g, Thhalv10024667m.g, Thhalv10024670m.g, Thhalv10024713m.g, Thhalv10024733m.g,
Thhalv10024771m.g, Thhalv10024890m.g, Thhalv10024899m.g, Thhalv10025032m.g, Thhalv10025090m.g, Thhalv10025111m.g, Thhalv10025146m.g, Thhalv10025167m.g, Thhalv10025184m.g, Thhalv10025248m.g, Thhalv10025317m.g, Thhalv10025335m.g, Thhalv10025388m.g, Thhalv10025426m.g, Thhalv10025473m.g, Thhalv10025550m.g, Thhalv10025592m.g, Thhalv10025611m.g, Thhalv10025678m.g, Thhalv10025849m.g, Thhalv10025942m.g, Thhalv10025961m.g, Thhalv10025966m.g, Thhalv10025980m.g, Thhalv10026012m.g,
Thhalv10026018m.g, Thhalv10026033m.g, Thhalv10026059m.g, Thhalv10026072m.g, Thhalv10026143m.g, Thhalv10026158m.g, Thhalv10026167m.g, Thhalv10026175m.g, Thhalv10026255m.g, Thhalv10026361m.g, Thhalv10026382m.g, Thhalv10026463m.g, Thhalv10026503m.g, Thhalv10026511m.g, Thhalv10026570m.g, Thhalv10026573m.g, Thhalv10026577m.g, Thhalv10026588m.g, Thhalv10026596m.g, Thhalv10026630m.g, Thhalv10026651m.g, Thhalv10026728m.g, Thhalv10026741m.g, Thhalv10026751m.g, Thhalv10026762m.g,
Thhalv10026798m.g, Thhalv10026834m.g, Thhalv10026900m.g, Thhalv10027116m.g, Thhalv10027125m.g, Thhalv10027130m.g, Thhalv10027142m.g, Thhalv10027213m.g, Thhalv10027236m.g, Thhalv10027270m.g, Thhalv10027392m.g, Thhalv10027414m.g, Thhalv10027426m.g, Thhalv10027471m.g, Thhalv10027488m.g, Thhalv10027523m.g, Thhalv10027529m.g, Thhalv10027552m.g, Thhalv10027584m.g, Thhalv10027589m.g, Thhalv10027716m.g, Thhalv10027753m.g, Thhalv10027814m.g, Thhalv10027975m.g, Thhalv10027992m.g,
Thhalv10028030m.g, Thhalv10028061m.g, Thhalv10028230m.g, Thhalv10028301m.g, Thhalv10028338m.g, Thhalv10028343m.g, Thhalv10028396m.g, Thhalv10028436m.g, Thhalv10028509m.g, Thhalv10028522m.g, Thhalv10028543m.g, Thhalv10028581m.g, Thhalv10028620m.g, Thhalv10028627m.g, Thhalv10028634m.g, Thhalv10028711m.g, Thhalv10028722m.g, Thhalv10028804m.g, Thhalv10028856m.g, Thhalv10028921m.g, Thhalv10028950m.g, Thhalv10028952m.g, Thhalv10028955m.g, Thhalv10029107m.g, Thhalv10029129m.g,
Thhalv10029137m.g, Thhalv10029177m.g, Thhalv10029182m.g, Thhalv10029233m.g, Thhalv10029253m.g, Thhalv10029273m.g, Thhalv10029351m.g, Thhalv10029473m.g, Thhalv10029485m.g, Thhalv10029490m.g

Regulon: Thhalv10009812m.g targets
